EMBL GEMs Flavobacterium degerlachei DSM 15718: Murein Recycling
Organism: Flavobacterium degerlachei DSM 15718
32 reactions and 17 genes.
The model file names no subsystems; reactions are grouped by the subsystem or pathway that their identifiers have in BiGG, VMH, KEGG or MetaCyc, so a group may be only a fragment of its pathway.

1. D-alanine-D-alanine dipeptidase (ALAALAD), EC 3.4.13.22
   D-Alanyl-D-alanine + H2O => 2 D-Alanine  (cytosol)
   Genes: WP_091429150.1

2. L-alanyl-gamma-glutamate epimerase (ALAGLUE), EC 5.1.1.20
   L-alanine-D-glutamate <=> L-alanine-L-glutamate  (cytosol)
   Genes: WP_091431648.1 or WP_091434038.1

3. L-alanyl-gamma-L-glutamate peptidase (LALGP), EC 3.4.13.18
   L-alanine-L-glutamate + H2O => L-Alanine + L-Glutamate  (cytosol)
   Genes: WP_091429664.1

4. Murein D,D-endopeptidase (murein4px4px4p) (periplasm) (MDDEP4pp)
   H2O + Three disacharide linked murein units (tetrapeptide crosslinked tetrapeptide (A2pm->D-ala) & tetrapeptide corsslinked tetrapeptide (A2pm->D-ala)) (middle of chain) => Three disacharide linked murein units (tetrapeptide crosslinked tetrapeptide (A2pm->D-ala), one uncrosslinked tetrapaptide) (middle of chain)  (periplasm)

5. Murein lytic transglycosylase (murein4px4p4p) (periplasm) (MLTGY4pp)
   Three disacharide linked murein units (tetrapeptide crosslinked tetrapeptide (A2pm->D-ala), one uncrosslinked tetrapaptide) (middle of chain) => N-Acetyl-D-glucosamine(anhydrous)N-Acetylmuramyl-tetrapeptide + Two disacharide linked murein units, tetrapeptide corsslinked tetrapeptide (A2pm->D-ala) (middle of chain)  (periplasm)
   Genes: WP_091428638.1

6. N-Acetyl-D-glucosamine(anhydrous)N-Acetylmuramyl-tetrapeptide amidase (periplasm) (AGM4PApp)
   N-Acetyl-D-glucosamine(anhydrous)N-Acetylmuramyl-tetrapeptide + H2O => L-alanine-D-glutamate-meso-2,6-diaminoheptanedioate-D-alanine + N-Acetyl-D-glucosamine(anhydrous)N-Acetylmuramic acid  (periplasm)
   Genes: WP_091434863.1

7. Tetrapeptide (LalaDgluMdapDala) transport via ABC system (periplasm) (4PEPTabcpp)
   ATP [cytosol] + H2O [cytosol] + L-alanine-D-glutamate-meso-2,6-diaminoheptanedioate-D-alanine [periplasm] => L-alanine-D-glutamate-meso-2,6-diaminoheptanedioate-D-alanine [cytosol] + ADP [cytosol] + H+ [cytosol] + Phosphate [cytosol]

8. Tetrapeptide L,D-carboxypeptidase (4PCP)
   L-alanine-D-glutamate-meso-2,6-diaminoheptanedioate-D-alanine + H2O => L-alanine-D-glutamate-meso-2,6-diaminoheptanedioate + D-Alanine  (cytosol)
   Genes: WP_091429128.1

9. UDP-N-acetylmuramate:L-alanyl-gamma-D-glutamyl-meso-diaminopimelate ligase (UM3PL)
   L-alanine-D-glutamate-meso-2,6-diaminoheptanedioate + ATP + UDP-N-acetylmuramate => ADP + H+ + Phosphate + UDP-N-acetylmuramoyl-L-alanyl-D-gamma-glutamyl-meso-2,6-diaminopimelate  (cytosol)
   Genes: WP_091430398.1

10. UDP-N-acetylmuramate:L-alanyl-gamma-D-glutamyl-meso-diaminopimelate-D-alanine ligase (UM4PL)
   L-alanine-D-glutamate-meso-2,6-diaminoheptanedioate-D-alanine + ATP + UDP-N-acetylmuramate => ADP + H+ + Phosphate + UDP-N-acetylmuramoyl-L-alanyl-D-gamma-glutamyl-meso-2,6-diaminopimelate-D-alanine  (cytosol)
   Genes: WP_091430398.1

11. UDP-N-acetylmuramoyl-L-alanyl-D-gamma-glutamyl-meso-2,6-diaminopimelate-D-alanine L,D-carboxypeptidase (UM4PCP)
   H2O + UDP-N-acetylmuramoyl-L-alanyl-D-gamma-glutamyl-meso-2,6-diaminopimelate-D-alanine => D-Alanine + UDP-N-acetylmuramoyl-L-alanyl-D-gamma-glutamyl-meso-2,6-diaminopimelate  (cytosol)
   Genes: WP_091429128.1

12. GlcNAc-anhMurNAc transport in via proton symport (periplasm) (AGMt2pp)
   N-Acetyl-D-glucosamine(anhydrous)N-Acetylmuramic acid [periplasm] + H+ [periplasm] => N-Acetyl-D-glucosamine(anhydrous)N-Acetylmuramic acid [cytosol] + H+ [cytosol]
   Genes: WP_091430265.1

13. N-Acetyl-D-glucosamine(anhydrous)N-Acetylmuramyl beta -1,4-N-acetylglucosaminidase (AGMH)
   N-Acetyl-D-glucosamine(anhydrous)N-Acetylmuramic acid + H2O => N-Acetyl-D-glucosamine + 1,6-anhydrous-N-Acetylmuramate  (cytosol)

14. N-acetylglucosamine kinase (ACGAMK), EC 2.7.1.59
   N-Acetyl-D-glucosamine + ATP => N-Acetyl-D-glucosamine 6-phosphate + ADP + H+  (cytosol)

15. 1,6-anhydrous-N-Acetylmuramate kinase (ANHMK)
   1,6-anhydrous-N-Acetylmuramate + ATP + H2O => N-acetylmuramate 6-phosphate + ADP + H+  (cytosol)
   Genes: WP_091430259.1

16. GlcNAc-anhMurNAc tetrapeptide transport in via proton symport (periplasm) (AGM4Pt2pp)
   N-Acetyl-D-glucosamine(anhydrous)N-Acetylmuramyl-tetrapeptide [periplasm] + H+ [periplasm] => N-Acetyl-D-glucosamine(anhydrous)N-Acetylmuramyl-tetrapeptide [cytosol] + H+ [cytosol]
   Genes: WP_091430265.1

17. N-Acetyl-D-glucosamine(anhydrous)N-Acetylmuramyl-tetrapeptide amidase (AGM4PA)
   N-Acetyl-D-glucosamine(anhydrous)N-Acetylmuramyl-tetrapeptide + H2O => L-alanine-D-glutamate-meso-2,6-diaminoheptanedioate-D-alanine + N-Acetyl-D-glucosamine(anhydrous)N-Acetylmuramic acid  (cytosol)
   Genes: WP_091434195.1 or WP_091434863.1

18. N-Acetyl-D-glucosamine(anhydrous)N-Acetylmuramyl-tetrapeptide L,D-carboxypeptidase (AGM4PCP)
   N-Acetyl-D-glucosamine(anhydrous)N-Acetylmuramyl-tetrapeptide + H2O => D-Alanine + N-Acetyl-D-glucosamine(anhydrous)N-Acetylmuramyl-tripeptide  (cytosol)
   Genes: WP_091429128.1

19. N-Acetyl-D-glucosamine(anhydrous)N-Acetylmuramyl-tripeptide amidase (AGM3PA)
   N-Acetyl-D-glucosamine(anhydrous)N-Acetylmuramyl-tripeptide + H2O => L-alanine-D-glutamate-meso-2,6-diaminoheptanedioate + N-Acetyl-D-glucosamine(anhydrous)N-Acetylmuramic acid  (cytosol)
   Genes: WP_091434195.1 or WP_091434863.1

20. N-Acetyl-D-glucosamine(anhydrous)N-Acetylmuramyl-tetrapeptide beta -1,4-N-acetylglucosaminidase (AGM4PH)
   N-Acetyl-D-glucosamine(anhydrous)N-Acetylmuramyl-tetrapeptide + H2O => N-Acetyl-D-glucosamine + 1,6-anhydrous-N-Acetylmuramyl-tetrapeptide  (cytosol)

21. Anhydrous-N-Acetylmuramyl-tetrapeptide amidase (AM4PA)
   1,6-anhydrous-N-Acetylmuramyl-tetrapeptide + H2O => L-alanine-D-glutamate-meso-2,6-diaminoheptanedioate-D-alanine + 1,6-anhydrous-N-Acetylmuramate  (cytosol)
   Genes: WP_091434195.1 or WP_091434863.1

22. Anhydrous-N-Acetylmuramyl-tetrapeptide L,D-carboxypeptidase (AM4PCP)
   1,6-anhydrous-N-Acetylmuramyl-tetrapeptide + H2O => D-Alanine + 1,6-anhydrous-N-Acetylmuramyl-tripeptide  (cytosol)
   Genes: WP_091429128.1

23. Anhydrous-N-Acetylmuramyl-tripeptide amidase (AM3PA)
   1,6-anhydrous-N-Acetylmuramyl-tripeptide + H2O => L-alanine-D-glutamate-meso-2,6-diaminoheptanedioate + 1,6-anhydrous-N-Acetylmuramate  (cytosol)
   Genes: WP_091434195.1 or WP_091434863.1

24. Murein D,D-endopeptidase (murein4px4p) (periplasm) (MDDEP1pp)
   H2O + Two disacharide linked murein units, tetrapeptide corsslinked tetrapeptide (A2pm->D-ala) (middle of chain) => Two linked disacharide tetrapeptide murein units (uncrosslinked, middle of chain)  (periplasm)

25. Murein lytic transglycosylase (murein4p4p) (periplasm) (MLTGY1pp)
   Two linked disacharide tetrapeptide murein units (uncrosslinked, middle of chain) => 2 N-Acetyl-D-glucosamine(anhydrous)N-Acetylmuramyl-tetrapeptide  (periplasm)
   Genes: WP_091428638.1

26. Murein L,D-endopeptidase (murein3px3p) (periplasm) (MLDEP1pp)
   H2O + Two disacharide linked murein units, tripeptide crosslinked tripeptide (A2pm->A2pm) (middle of chain) => Two linked disacharide tripeptide murein units (uncrosslinked, middle of chain)  (periplasm)
   Genes: WP_091430834.1 or WP_091433002.1 or WP_091433733.1 or WP_091434681.1 or WP_091434683.1 or WP_091434951.1

27. Murein lytic transglycosylase (murein3p3p) (periplasm) (MLTGY3pp)
   Two linked disacharide tripeptide murein units (uncrosslinked, middle of chain) => 2 N-Acetyl-D-glucosamine(anhydrous)N-Acetylmuramyl-tripeptide  (periplasm)
   Genes: WP_091428638.1

28. N-Acetyl-D-glucosamine(anhydrous)N-Acetylmuramyl-tripeptide amidase (periplasm) (AGM3PApp)
   N-Acetyl-D-glucosamine(anhydrous)N-Acetylmuramyl-tripeptide + H2O => L-alanine-D-glutamate-meso-2,6-diaminoheptanedioate + N-Acetyl-D-glucosamine(anhydrous)N-Acetylmuramic acid  (periplasm)
   Genes: WP_091434863.1

29. Tripeptide (LalaDgluMdap) transport via ABC system (periplasm) (3PEPTabcpp)
   ATP [cytosol] + H2O [cytosol] + L-alanine-D-glutamate-meso-2,6-diaminoheptanedioate [periplasm] => L-alanine-D-glutamate-meso-2,6-diaminoheptanedioate [cytosol] + ADP [cytosol] + H+ [cytosol] + Phosphate [cytosol]

30. GlcNAc-anhMurNAc tripeptide transport in via proton symport (periplasm) (AGM3Pt2pp)
   N-Acetyl-D-glucosamine(anhydrous)N-Acetylmuramyl-tripeptide [periplasm] + H+ [periplasm] => N-Acetyl-D-glucosamine(anhydrous)N-Acetylmuramyl-tripeptide [cytosol] + H+ [cytosol]
   Genes: WP_091430265.1

31. Murein L,D-endopeptidase (murein5px3p) (periplasm) (MLDEP2pp)
   H2O + Two disacharide linked murein units, pentapeptide corsslinked tripeptide (A2pm->A2pm) (middle of chain) => Two linked disacharide pentapeptide and tripeptide murein units (uncrosslinked, middle of chain)  (periplasm)
   Genes: WP_091430834.1 or WP_091433002.1 or WP_091433733.1 or WP_091434681.1 or WP_091434683.1 or WP_091434951.1

32. Murein lytic transglycosylase (murein4p3p) (periplasm) (MLTGY2pp)
   Two linked disacharide tetrapeptide and tripeptide murein units (uncrosslinked, middle of chain) => N-Acetyl-D-glucosamine(anhydrous)N-Acetylmuramyl-tripeptide + N-Acetyl-D-glucosamine(anhydrous)N-Acetylmuramyl-tetrapeptide  (periplasm)
   Genes: WP_091428638.1

Genes: WP_091429128.1, WP_091434195.1, WP_091434863.1, WP_091430265.1, WP_091429150.1, WP_091431648.1, WP_091434038.1, WP_091430259.1, WP_091429664.1, WP_091430834.1, WP_091433002.1, WP_091433733.1, WP_091434681.1, WP_091434683.1, WP_091434951.1, WP_091428638.1, WP_091430398.1